One subsystem of Path2Models BMID000000141663, a genome-scale metabolic model of Cronobacter turicensis (strain DSM 18703 / LMG 23827 / z3032): 25 reactions and 13 genes.
The model assigns no subsystems; reactions are grouped by the KEGG pathway of their KEGG reaction, so a group may be only a fragment of its pathway. Arrows are two-way because the pipeline did not curate directions.

reaction | equation | compartment | EC | gene rule | PMID
butanoyl-CoA:acetyl-CoA C-butanoyltransferase | CoA + 3-oxohexanoyl-CoA <=> acetyl-CoA(4-) + butanoyl-CoA | intracellular | 2.3.1.155, 2.3.1.16, 2.3.1.9 | CTU_34080 or CTU_02760 or CTU_29630 | -
Hexanoyl-CoA:acetyl-CoA C-acyltransferase | CoA + 3-oxooctanoyl-CoA <=> acetyl-CoA(4-) + hexanoyl-CoA | intracellular | 2.3.1.155, 2.3.1.16, 2.3.1.9 | CTU_02760 or CTU_29630 | -
Octanoyl-CoA:acetyl-CoA C-acyltransferase | CoA + 3-oxodecanoyl-CoA <=> acetyl-CoA(4-) + octanoyl-CoA(4-) | intracellular | 2.3.1.155, 2.3.1.16, 2.3.1.9 | CTU_02760 or CTU_29630 | -
Decanoyl-CoA:acetyl-CoA C-acyltransferase | CoA + 3-oxolauroyl-CoA <=> acetyl-CoA(4-) + decanoyl-CoA | intracellular | 2.3.1.155, 2.3.1.16, 2.3.1.9 | CTU_02760 or CTU_29630 | -
Lauroyl-CoA:acetyl-CoA C-acyltransferase | CoA + 3-oxotetradecanoyl-CoA <=> acetyl-CoA(4-) + lauroyl-CoA(4-) | intracellular | 2.3.1.155, 2.3.1.16, 2.3.1.9 | CTU_02760 or CTU_29630 | -
myristoyl-CoA:acetylCoA C-myristoyltransferase | CoA + 3-oxopalmitoyl-CoA(4-) <=> acetyl-CoA(4-) + myristoyl-CoA(4-) | intracellular | 2.3.1.155, 2.3.1.16, 2.3.1.9 | CTU_02760 or CTU_29630 | -
trans-Tetradec-2-enoyl-CoA reductase | H(+) + NADPH + trans-tetradec-2-enoyl-CoA <=> myristoyl-CoA(4-) + NADP(+) | intracellular | 1.3.1.38, 1.3.1.8 | CTU_08410 | -
hexadecanoyl-CoA:NADP+ trans-2-oxidoreductase | H(+) + (E)-hexadec-2-enoyl-CoA + NADPH <=> NADP(+) + palmitoyl-CoA | intracellular | 1.3.1.38, 1.3.1.8 | CTU_08410 | -
trans-Dodec-2-enoyl-CoA reductase | H(+) + NADPH + trans-dodec-2-enoyl-CoA(4-) <=> lauroyl-CoA(4-) + NADP(+) | intracellular | 1.3.1.38, 1.3.1.8 | CTU_08410 | -
trans-Dec-2-enoyl-CoA reductase | H(+) + trans-dec-2-enoyl-CoA + NADPH <=> decanoyl-CoA + NADP(+) | intracellular | 1.3.1.38, 1.3.1.8 | CTU_08410 | -
trans-Oct-2-enoyl-CoA reductase | H(+) + NADPH + trans-oct-2-enoyl-CoA <=> octanoyl-CoA(4-) + NADP(+) | intracellular | 1.3.1.38, 1.3.1.8 | CTU_08410 | -
trans-Hex-2-enoyl-CoA reductase | H(+) + NADPH + trans-hex-2-enoyl-CoA <=> NADP(+) + hexanoyl-CoA | intracellular | 1.3.1.38, 1.3.1.8 | CTU_08410 | -
Palmitoyl-CoA hydrolase | H2O + palmitoyl-CoA <=> H(+) + palmitate + CoA | intracellular | 3.1.2.2, 3.1.2.22 | CTU_23680 or CTU_10410 or CTU_11000 or CTU_24810 or MetaCyc_GI0P_1065_MONOMER or MetaCyc_GI0P_1081_MONOMER | -
(S)-hydroxyhexanoyl-CoA:NAD+ oxidoreductase | H(+) + NADH(2-) + 3-oxohexanoyl-CoA <=> (S)-3-hydroxyhexanoyl-CoA + NAD(+) | intracellular | 1.1.1.211, 1.1.1.35 | CTU_02770 or CTU_29620 | -
(S)-Hydroxyhexanoyl-CoA hydro-lyase | H2O + trans-hex-2-enoyl-CoA <=> (S)-3-hydroxyhexanoyl-CoA | intracellular | 4.2.1.-, 4.2.1.17, 4.2.1.74 | CTU_02770 or CTU_29620 | -
(S)-hydroxyoctanoyl-CoA:NAD+ oxidoreductase | H(+) + NADH(2-) + 3-oxooctanoyl-CoA <=> (S)-3-hydroxyoctanoyl-CoA + NAD(+) | intracellular | 1.1.1.211, 1.1.1.35 | CTU_02770 or CTU_29620 | -
(S)-Hydroxyoctanoyl-CoA hydro-lyase | H2O + trans-oct-2-enoyl-CoA <=> (S)-3-hydroxyoctanoyl-CoA | intracellular | 4.2.1.17, 4.2.1.74 | CTU_02770 or CTU_29620 | -
(S)-hydroxydecanoyl-CoA:NAD+ oxidoreductase | H(+) + NADH(2-) + 3-oxodecanoyl-CoA <=> (S)-3-hydroxydecanoyl-CoA + NAD(+) | intracellular | 1.1.1.211, 1.1.1.35 | CTU_02770 or CTU_29620 | -
(S)-Hydroxydecanoyl-CoA hydro-lyase | H2O + trans-dec-2-enoyl-CoA <=> (S)-3-hydroxydecanoyl-CoA | intracellular | 4.2.1.17, 4.2.1.74 | CTU_02770 or CTU_29620 or MetaCyc_GI0P_2389_MONOMER | -
(S)-3-hydroxydodecanoyl-CoA:NAD+ oxidoreductase | H(+) + NADH(2-) + 3-oxolauroyl-CoA <=> (S)-3-hydroxylauroyl-CoA + NAD(+) | intracellular | 1.1.1.211, 1.1.1.35 | CTU_02770 or CTU_29620 | -
(S)-3-Hydroxydodecanoyl-CoA hydro-lyase | H2O + trans-dodec-2-enoyl-CoA(4-) <=> (S)-3-hydroxylauroyl-CoA | intracellular | 4.2.1.17, 4.2.1.74 | CTU_02770 or CTU_29620 | -
(S)-3-Hydroxytetradecanoyl-CoA:NAD+ oxidoreductase | H(+) + NADH(2-) + 3-oxotetradecanoyl-CoA <=> (S)-3-hydroxytetradecanoyl-CoA + NAD(+) | intracellular | 1.1.1.211, 1.1.1.35 | CTU_02770 or CTU_29620 | -
(S)-3-Hydroxytetradecanoyl-CoA hydro-lyase | H2O + trans-tetradec-2-enoyl-CoA <=> (S)-3-hydroxytetradecanoyl-CoA | intracellular | 4.2.1.17, 4.2.1.74 | CTU_02770 or CTU_29620 | -
(S)-3-Hydroxyhexadecanoyl-CoA:NAD+ oxidoreductase | H(+) + NADH(2-) + 3-oxopalmitoyl-CoA(4-) <=> NAD(+) + (S)-3-hydroxypalmitoyl-CoA | intracellular | 1.1.1.211, 1.1.1.35 | CTU_02770 or CTU_29620 | -
(S)-3-Hydroxyhexadecanoyl-CoA hydro-lyase | H2O + (E)-hexadec-2-enoyl-CoA <=> (S)-3-hydroxypalmitoyl-CoA | intracellular | 4.2.1.17, 4.2.1.74 | CTU_02770 or CTU_29620 | -

Subsystem: Fatty acid elongation